Lipid IV(A) biosynthesis in Photobacterium profundum SS9

Class: Glycolipid biosynthesis. Proteins placed by automatic annotation (unreviewed entries).

Sub-pathway: lipid IV(A) from (3R)-3-hydroxytetradecanoyl-[acyl-carrier-protein] and UDP-N-acetyl-alpha-D-glucosamine
Step 1 of 6: acyl-[acyl-carrier-protein]--UDP-N-acetylglucosamine O-acyltransferase (EC 2.3.1.129). Genes: LPXA (PBPRA2956, Q6LN36)
  a (3R)-hydroxyacyl-[ACP] + UDP-N-acetyl-alpha-D-glucosamine = a UDP-3-O-[(3R)-3-hydroxyacyl]-N-acetyl-alpha-D-glucosamine + holo-[ACP] [RHEA:67812]
